# Steroid hormone biosynthesis - Mauremys reevesii (Reeves's turtle)
KEGG pathway mrv00140
Organism: Mauremys reevesii (Reeves's turtle) (Eukaryotes > Animals > Reptiles > Testudines)
Genes are placed on KEGG's reference pathway by orthology. The organism may not use every step.
Class: Metabolism > Lipid metabolism

C19-Steroid hormone biosynthesis (androgen backdoor pathway), pregnenolone => androsterone => dihydrotestosterone (module M00977, complete in this genome)
1) Pregnenolone => 17alpha-Hydroxypregnenolone. Pregnenolone + [Reduced NADPH---hemoprotein reductase] + Oxygen <=> 17alpha-Hydroxypregnenolone + [Oxidized NADPH---hemoprotein reductase] + H2O (R03783, EC 1.14.14.19). Catalysed by steroid 17alpha-monooxygenase / 17alpha-hydroxyprogesterone deacetylase: 120408966.
2) 17alpha-Hydroxypregnenolone <=> 17alpha-Hydroxyprogesterone. 17alpha-Hydroxypregnenolone + NAD+ <=> 17alpha-Hydroxyprogesterone + NADH + H+ (R03327, EC 1.1.1.145, 5.3.3.1). Catalysed by 3beta-hydroxy-Delta5-steroid dehydrogenase / steroid Delta-isomerase: 120396043.
3) 17alpha-Hydroxyprogesterone => 5alpha-Pregnan-17alpha-ol-3,20-dione. 5alpha-Pregnan-17alpha-ol-3,20-dione + NADP+ <=> 17alpha-Hydroxyprogesterone + NADPH + H+ (R13215, EC 1.3.1.22). Catalysed by 3-oxo-5-alpha-steroid 4-dehydrogenase 1: SRD5A1 (120397089).
4) 5alpha-Pregnan-17alpha-ol-3,20-dione => 5alpha-Pregnane-3alpha,17alpha-diol-20-one. 5alpha-Pregnan-17alpha-ol-3,20-dione + NADH + H+ <=> 5alpha-Pregnane-3alpha,17alpha-diol-20-one + NAD+ (R13216, EC 1.1.1.239). Catalysed by 17beta-estradiol 17-dehydrogenase / all-trans-retinol dehydrogenase (NAD+) / 3alpha(17beta)-hydroxysteroid dehydrogenase (NAD+): 120391156.
5) 5alpha-Pregnane-3alpha,17alpha-diol-20-one => Androsterone. 5alpha-Pregnane-3alpha,17alpha-diol-20-one + [Reduced NADPH---hemoprotein reductase] + Oxygen <=> Androsterone + Acetate + [Oxidized NADPH---hemoprotein reductase] + H2O (R13218, EC 1.14.14.32). Catalysed by steroid 17alpha-monooxygenase / 17alpha-hydroxyprogesterone deacetylase: 120408966.
6) Androsterone => Androstan-3alpha,17beta-diol. Androstan-3alpha,17beta-diol + NAD+ <=> Androsterone + NADH + H+ (R13039, EC 1.1.1.51, 1.1.1.-). Catalysed by aldo-keto reductase family 1 member C3: LOC120395343 (120395343), LOC120395491 (120395491), LOC120395494 (120395494), LOC120395542 (120395542); hydroxysteroid 17beta dehydrogenase 11: LOC120406253 (120406253). Alternatively: Androsterone + NADPH + H+ <=> Androstan-3alpha,17beta-diol + NADP+ (R13219, EC 1.1.1.51, 1.1.1.64). Catalysed by aldo-keto reductase family 1 member C3: LOC120395343, LOC120395491, LOC120395494, LOC120395542; testosterone 17beta-dehydrogenase (NADP+): HSD17B3 (120408651).
7) Androstan-3alpha,17beta-diol <=> Dihydrotestosterone. Androstan-3alpha,17beta-diol + NAD+ <=> Dihydrotestosterone + NADH + H+ (R04330, EC 1.1.1.239, 1.1.1.-). Catalysed by 17beta-estradiol 17-dehydrogenase / all-trans-retinol dehydrogenase (NAD+) / 3alpha(17beta)-hydroxysteroid dehydrogenase (NAD+): 120391156; 11-cis-retinol dehydrogenase / 3alpha-hydroxysteroid dehydrogenase: RDH5 (120391110); retinol dehydrogenase / 3alpha-hydroxysteroid dehydrogenase: 120375139.

Steroid hormone biosynthesis, cholesterol => pregnenolone => progesterone (module M00107, complete in this genome)
1) Cholesterol => 20alpha-Hydroxycholesterol. Cholesterol + Oxygen + 2 H+ + 2 Reduced adrenal ferredoxin <=> 20alpha-Hydroxycholesterol + H2O + 2 Oxidized adrenal ferredoxin (R01454, EC 1.14.15.6). Catalysed by cholesterol monooxygenase (side-chain-cleaving): 120372839.
2) 20alpha-Hydroxycholesterol => 20alpha,22beta-Dihydroxycholesterol. 20alpha-Hydroxycholesterol + Oxygen + 2 Reduced adrenal ferredoxin + 2 H+ <=> 20alpha,22beta-Dihydroxycholesterol + H2O + 2 Oxidized adrenal ferredoxin (R04854, EC 1.14.15.6). Catalysed by cholesterol monooxygenase (side-chain-cleaving): 120372839.
3) From the substrate of step 1: Cholesterol => 22(R)-Hydroxycholesterol. Cholesterol + Oxygen + 2 Reduced adrenal ferredoxin + 2 H+ <=> 22(R)-Hydroxycholesterol + H2O + 2 Oxidized adrenal ferredoxin (R02723, EC 1.14.15.6). Catalysed by cholesterol monooxygenase (side-chain-cleaving): 120372839.
4) 22(R)-Hydroxycholesterol => 20alpha,22beta-Dihydroxycholesterol. 22(R)-Hydroxycholesterol + Oxygen + 2 Reduced adrenal ferredoxin + 2 H+ <=> 20alpha,22beta-Dihydroxycholesterol + H2O + 2 Oxidized adrenal ferredoxin (R04855, EC 1.14.15.6). Catalysed by cholesterol monooxygenase (side-chain-cleaving): 120372839.
5) 20alpha,22beta-Dihydroxycholesterol => Pregnenolone. 20alpha,22beta-Dihydroxycholesterol + Oxygen + 2 Reduced adrenal ferredoxin + 2 H+ <=> 4-Methylpentanal + Pregnenolone + 2 H2O + 2 Oxidized adrenal ferredoxin (R03933, EC 1.14.15.6). Catalysed by cholesterol monooxygenase (side-chain-cleaving): 120372839.
6) Pregnenolone <=> Progesterone. Pregnenolone + NAD+ <=> Progesterone + NADH + H+ (R02216, EC 1.1.1.145, 5.3.3.1). Catalysed by 3beta-hydroxy-Delta5-steroid dehydrogenase / steroid Delta-isomerase: 120396043.

C19/C18-Steroid hormone biosynthesis, pregnenolone => androstenedione => estrone (module M00110, complete in this genome)
1) Pregnenolone => 17alpha-Hydroxypregnenolone. Reaction R03783 (120408966), as in step 1 of module M00977.
2) 17alpha-Hydroxypregnenolone => Dehydroepiandrosterone. 17alpha-Hydroxypregnenolone + [Reduced NADPH---hemoprotein reductase] + Oxygen <=> Dehydroepiandrosterone + Acetate + [Oxidized NADPH---hemoprotein reductase] + H2O (R08517, EC 1.14.14.32). Catalysed by steroid 17alpha-monooxygenase / 17alpha-hydroxyprogesterone deacetylase: 120408966.
3) Dehydroepiandrosterone => Androstenedione. Dehydroepiandrosterone + NAD+ <=> Androstenedione + NADH + H+ (R01837, EC 1.1.1.145, 5.3.3.1). Catalysed by 3beta-hydroxy-Delta5-steroid dehydrogenase / steroid Delta-isomerase: 120396043.
4) Androstenedione => 19-Hydroxyandrost-4-ene-3,17-dione. Androstenedione + [Reduced NADPH---hemoprotein reductase] + Oxygen <=> 19-Hydroxyandrost-4-ene-3,17-dione + [Oxidized NADPH---hemoprotein reductase] + H2O (R01840, EC 1.14.14.14). Catalysed by aromatase: 120373635.
5) 19-Hydroxyandrost-4-ene-3,17-dione => 19-Oxoandrost-4-ene-3,17-dione. 19-Hydroxyandrost-4-ene-3,17-dione + [Reduced NADPH---hemoprotein reductase] + Oxygen <=> 19-Oxoandrost-4-ene-3,17-dione + [Oxidized NADPH---hemoprotein reductase] + 2 H2O (R04759, EC 1.14.14.14). Catalysed by aromatase: 120373635.
6) 19-Oxoandrost-4-ene-3,17-dione => Estrone. 19-Oxoandrost-4-ene-3,17-dione + Oxygen + [Reduced NADPH---hemoprotein reductase] <=> Estrone + Formate + [Oxidized NADPH---hemoprotein reductase] + H2O (R02351, EC 1.14.14.14). Catalysed by aromatase: 120373635.

C19-Steroid hormone biosynthesis, pregnenolone => testosterone => dihydrotestosterone (module M00976, complete in this genome)
1) Pregnenolone => 17alpha-Hydroxypregnenolone. Reaction R03783 (120408966), as in step 1 of module M00977.
2) 17alpha-Hydroxypregnenolone => Dehydroepiandrosterone. Reaction R08517 (120408966), as in step 2 of module M00110.
3) Dehydroepiandrosterone => Androstenedione. Reaction R01837 (120396043), as in step 3 of module M00110.
4) Androstenedione <=> Testosterone. Testosterone + NAD+ <=> Androstenedione + NADH + H+ (R01836, EC 1.1.1.239, 1.1.1.51). Catalysed by aldo-keto reductase family 1 member C3: LOC120395343, LOC120395491, LOC120395494, LOC120395542; 17beta-estradiol 17-dehydrogenase / 3alpha(17beta)-hydroxysteroid dehydrogenase (NAD+): HSD17B2 (120384420); 17beta-estradiol 17-dehydrogenase / all-trans-retinol dehydrogenase (NAD+) / 3alpha(17beta)-hydroxysteroid dehydrogenase (NAD+): 120391156; 17beta-estradiol 17-dehydrogenase / 3alpha(17beta)-hydroxysteroid dehydrogenase (NAD+) / 3-oxoacyl-[acyl-carrier protein] reductase alpha subunit: HSD17B8 (120394890). Alternatively: Testosterone + NADP+ <=> Androstenedione + NADPH + H+ (R01838, EC 1.1.1.51, 1.1.1.64). Catalysed by aldo-keto reductase family 1 member C3: LOC120395343, LOC120395491, LOC120395494, LOC120395542; testosterone 17beta-dehydrogenase (NADP+): HSD17B3.
5) Testosterone => Dihydrotestosterone. Dihydrotestosterone + NADP+ <=> Testosterone + NADPH + H+ (R02497, EC 1.3.1.22). Catalysed by 3-oxo-5-alpha-steroid 4-dehydrogenase 1: SRD5A1; 3-oxo-5-alpha-steroid 4-dehydrogenase 2: SRD5A2 (120402236); 3-oxo-5-alpha-steroid 4-dehydrogenase 3 / polyprenol reductase: SRD5A3 (120406924).

C21-Steroid hormone biosynthesis, progesterone => cortisol/cortisone (module M00109, complete in this genome)
1) Progesterone => 17alpha-Hydroxyprogesterone. Progesterone + [Reduced NADPH---hemoprotein reductase] + Oxygen <=> 17alpha-Hydroxyprogesterone + [Oxidized NADPH---hemoprotein reductase] + H2O (R02211, EC 1.14.14.19). Catalysed by steroid 17alpha-monooxygenase / 17alpha-hydroxyprogesterone deacetylase: 120408966.
2) 17alpha-Hydroxyprogesterone => 11-Deoxycortisol. 17alpha-Hydroxyprogesterone + [Reduced NADPH---hemoprotein reductase] + Oxygen <=> 11-Deoxycortisol + [Oxidized NADPH---hemoprotein reductase] + H2O (R03326, EC 1.14.14.16). Catalysed by steroid 21-monooxygenase: 120392330.
3) 11-Deoxycortisol => Cortisol. 11-Deoxycortisol + 2 Reduced ferredoxin + Oxygen + 2 H+ <=> Cortisol + 2 Oxidized ferredoxin + H2O (R02843, EC 1.14.15.4). Catalysed by steroid 11beta-monooxygenase: 120396417.
4) Cortisol => Cortisone. Cortisol + NAD+ <=> Cortisone + NADH + H+ (R02834, EC 1.1.1.-). Catalysed by corticosteroid 11-beta-dehydrogenase isozyme 2: HSD11B2 (120384495). Alternatively: Cortisol + NADP+ <=> Cortisone + NADPH + H+ (R02836, EC 1.1.1.146). Catalysed by corticosteroid 11-beta-dehydrogenase isozyme 1: 120385954, HSD11B1L (120391579), HSD11B1 (120403612), 120403613.

C21-Steroid hormone biosynthesis, progesterone => corticosterone/aldosterone (module M00108, partly present)
1) Progesterone => 11-Deoxycorticosterone. Progesterone + [Reduced NADPH---hemoprotein reductase] + Oxygen <=> 11-Deoxycorticosterone + [Oxidized NADPH---hemoprotein reductase] + H2O (R02213, EC 1.14.14.16). Catalysed by steroid 21-monooxygenase: 120392330.
2) 11-Deoxycorticosterone => Corticosterone. 11-Deoxycorticosterone + 2 Reduced ferredoxin + Oxygen + 2 H+ <=> Corticosterone + 2 Oxidized ferredoxin + H2O (R03851, EC 1.14.15.4). Catalysed by steroid 11beta-monooxygenase: 120396417.
3) Corticosterone => 18-Hydroxycorticosterone. Reaction R03262. No gene is listed for this step.
4) 18-Hydroxycorticosterone => Aldosterone. Reaction R03263. No gene is listed for this step.

Further reactions
- Pregnenolone => 21-Hydroxypregnenolone. Pregnenolone + [Reduced NADPH---hemoprotein reductase] + Oxygen <=> 21-Hydroxypregnenolone + [Oxidized NADPH---hemoprotein reductase] + H2O (R03784, EC 1.14.14.16). Catalysed by steroid 21-monooxygenase: 120392330.
- 21-Hydroxypregnenolone => 11-Deoxycorticosterone. 21-Hydroxypregnenolone + NAD+ <=> 11-Deoxycorticosterone + NADH + H+ (R04163, EC 1.1.1.145, 5.3.3.1). Catalysed by 3beta-hydroxy-Delta5-steroid dehydrogenase / steroid Delta-isomerase: 120396043.
- 11-Deoxycorticosterone => 5alpha-Dihydrodeoxycorticosterone. 11-Deoxycorticosterone + NADPH + H+ <=> 5alpha-Dihydrodeoxycorticosterone + NADP+ (R08954, EC 1.3.1.22). Catalysed by 3-oxo-5-alpha-steroid 4-dehydrogenase 1: SRD5A1; 3-oxo-5-alpha-steroid 4-dehydrogenase 2: SRD5A2; 3-oxo-5-alpha-steroid 4-dehydrogenase 3 / polyprenol reductase: SRD5A3.
- 5alpha-Dihydrodeoxycorticosterone => Allotetrahydrodeoxycorticosterone. 5alpha-Dihydrodeoxycorticosterone + NADPH + H+ <=> Allotetrahydrodeoxycorticosterone + NADP+ (R08955, EC 1.1.1.213). Catalysed by aldo-keto reductase family 1 member C3: LOC120395343, LOC120395491, LOC120395494, LOC120395542.
- Pregnenolone => 3beta-Hydroxypregn-5-en-20-one sulfate. Pregnenolone + Sulfate <=> 3beta-Hydroxypregn-5-en-20-one sulfate + H2O (R08942, EC 3.1.6.2). Catalysed by steryl-sulfatase: STS (120403749).
- Pregnenolone => 7alpha-Hydroxypregnenolone. Pregnenolone + NADPH + H+ + Oxygen <=> 7alpha-Hydroxypregnenolone + NADP+ + H2O (R08943, EC 1.14.14.29). Catalysed by 25/26-hydroxycholesterol 7alpha-hydroxylase: LOC120399008 (120399008).
- Pregnenolone => 3beta-Hydroxypregn-5-en-20-one sulfate. Pregnenolone + 3'-Phosphoadenylyl sulfate <=> 3beta-Hydroxypregn-5-en-20-one sulfate + Adenosine 3',5'-bisphosphate (R08978, EC 2.8.2.2). Catalysed by alcohol sulfotransferase: SULT2A1 (120388111), LOC120388177 (120388177), LOC120388638 (120388638), LOC120390290 (120390290), LOC120390305 (120390305), LOC120390346 (120390346), LOC120390558 (120390558), LOC120394299 (120394299), LOC120394934 (120394934).
- 17alpha-Hydroxypregnenolone => 17alpha,21-Dihydroxypregnenolone. 17alpha-Hydroxypregnenolone + [Reduced NADPH---hemoprotein reductase] + Oxygen <=> 17alpha,21-Dihydroxypregnenolone + [Oxidized NADPH---hemoprotein reductase] + H2O (R04675, EC 1.14.14.16). Catalysed by steroid 21-monooxygenase: 120392330.
- 17alpha,21-Dihydroxypregnenolone => 11-Deoxycortisol. 11-Deoxycortisol + H+ + NADH <=> 17alpha,21-Dihydroxypregnenolone + NAD+ (R04849, EC 1.1.1.145, 5.3.3.1). Catalysed by 3beta-hydroxy-Delta5-steroid dehydrogenase / steroid Delta-isomerase: 120396043.
- 17alpha,21-Dihydroxypregnenolone => 11beta,17alpha,21-Trihydroxypregnenolone. 17alpha,21-Dihydroxypregnenolone + 2 Reduced ferredoxin + Oxygen + 2 H+ <=> 11beta,17alpha,21-Trihydroxypregnenolone + 2 Oxidized ferredoxin + H2O (R04850, EC 1.14.15.4). Catalysed by steroid 11beta-monooxygenase: 120396417.
- 11beta,17alpha,21-Trihydroxypregnenolone => Cortisol. Cortisol + H+ + NADH <=> 11beta,17alpha,21-Trihydroxypregnenolone + NAD+ (R02840, EC 1.1.1.145, 5.3.3.1). Catalysed by 3beta-hydroxy-Delta5-steroid dehydrogenase / steroid Delta-isomerase: 120396043.
- Cortisol => Dihydrocortisol. Dihydrocortisol + NADP+ <=> Cortisol + NADPH + H+ (R02841, EC 1.3.1.3). Catalysed by 3-oxo-5-beta-steroid 4-dehydrogenase: AKR1D1 (120396071).
- 11beta-Hydroxyandrost-4-ene-3,17-dione => Adrenosterone. 11beta-Hydroxyandrost-4-ene-3,17-dione + NADP+ <=> Adrenosterone + NADPH + H+ (R04758, EC 1.1.1.146). Catalysed by corticosteroid 11-beta-dehydrogenase isozyme 1: 120385954, HSD11B1L, HSD11B1, 120403613.
- 11beta-Hydroxyandrost-4-ene-3,17-dione => 11beta,17beta-Dihydroxy-4-androsten-3-one. 11beta,17beta-Dihydroxy-4-androsten-3-one + NAD+ <=> 11beta-Hydroxyandrost-4-ene-3,17-dione + NADH + H+ (R08945, EC 1.1.1.62). Catalysed by 17beta-estradiol 17-dehydrogenase / very-long-chain 3-oxoacyl-CoA reductase: 120388126, HSD17B12 (120404380); 17beta-estradiol 17-dehydrogenase / 3alpha(17beta)-hydroxysteroid dehydrogenase (NAD+): HSD17B2; 17beta-estradiol 17-dehydrogenase / all-trans-retinol dehydrogenase (NAD+) / 3alpha(17beta)-hydroxysteroid dehydrogenase (NAD+): 120391156; 17beta-estradiol 17-dehydrogenase / 3alpha(17beta)-hydroxysteroid dehydrogenase (NAD+) / 3-oxoacyl-[acyl-carrier protein] reductase alpha subunit: HSD17B8; 17beta-estradiol 17-dehydrogenase / 3beta-hydroxysteroid 3-dehydrogenase: HSD17B7 (120370584).
- 11beta-Hydroxyandrost-4-ene-3,17-dione => 11beta,17beta-Dihydroxy-4-androsten-3-one. 11beta,17beta-Dihydroxy-4-androsten-3-one + NADP+ <=> 11beta-Hydroxyandrost-4-ene-3,17-dione + NADPH + H+ (R08980, EC 1.1.1.62). Catalysed by 17beta-estradiol 17-dehydrogenase / very-long-chain 3-oxoacyl-CoA reductase: 120388126, HSD17B12; 17beta-estradiol 17-dehydrogenase / 3alpha(17beta)-hydroxysteroid dehydrogenase (NAD+): HSD17B2; 17beta-estradiol 17-dehydrogenase / all-trans-retinol dehydrogenase (NAD+) / 3alpha(17beta)-hydroxysteroid dehydrogenase (NAD+): 120391156; 17beta-estradiol 17-dehydrogenase / 3alpha(17beta)-hydroxysteroid dehydrogenase (NAD+) / 3-oxoacyl-[acyl-carrier protein] reductase alpha subunit: HSD17B8; 17beta-estradiol 17-dehydrogenase / 3beta-hydroxysteroid 3-dehydrogenase: HSD17B7.
- 17alpha-Hydroxyprogesterone => 21-Deoxycortisol. 17alpha-Hydroxyprogesterone + 2 Reduced ferredoxin + Oxygen + 2 H+ <=> 21-Deoxycortisol + 2 Oxidized ferredoxin + H2O (R03329, EC 1.14.15.4). Catalysed by steroid 11beta-monooxygenase: 120396417.
- 21-Deoxycortisol => Cortisol. 21-Deoxycortisol + [Reduced NADPH---hemoprotein reductase] + Oxygen <=> Cortisol + [Oxidized NADPH---hemoprotein reductase] + H2O (R02838, EC 1.14.14.16). Catalysed by steroid 21-monooxygenase: 120392330.
- 21-Deoxycortisol => 11beta-Hydroxyandrost-4-ene-3,17-dione. 21-Deoxycortisol + [Reduced NADPH---hemoprotein reductase] + Oxygen <=> 11beta-Hydroxyandrost-4-ene-3,17-dione + Acetate + [Oxidized NADPH---hemoprotein reductase] + H2O (R13460, EC 1.14.14.32). Catalysed by steroid 17alpha-monooxygenase / 17alpha-hydroxyprogesterone deacetylase: 120408966.
- 17alpha-Hydroxyprogesterone => Androstenedione. 17alpha-Hydroxyprogesterone + [Reduced NADPH---hemoprotein reductase] + Oxygen <=> Androstenedione + Acetate + [Oxidized NADPH---hemoprotein reductase] + H2O (R08518, EC 1.14.14.32). Catalysed by steroid 17alpha-monooxygenase / 17alpha-hydroxyprogesterone deacetylase: 120408966.
- Androstenedione => 5beta-Androstane-3,17-dione. 5beta-Androstane-3,17-dione + NADP+ <=> H+ + NADPH + Androstenedione (R01835, EC 1.3.1.3). Catalysed by 3-oxo-5-beta-steroid 4-dehydrogenase: AKR1D1.
- Etiocholanolone => Etiocholan-3alpha-ol-17-one 3-glucuronide. Etiocholanolone + UDP-glucuronate <=> Etiocholan-3alpha-ol-17-one 3-glucuronide + UDP (R04352, EC 2.4.1.17). Catalysed by glucuronosyltransferase: 120374450, 120374494, 120374495, 120375062, 120406053.
- Androstenedione => 11beta-Hydroxyandrost-4-ene-3,17-dione. 2 Reduced adrenal ferredoxin + Androstenedione + Oxygen + 2 H+ <=> 11beta-Hydroxyandrost-4-ene-3,17-dione + 2 Oxidized adrenal ferredoxin + H2O (R02725, EC 1.14.15.4). Catalysed by steroid 11beta-monooxygenase: 120396417.
- Androstenedione => 5alpha-Androstane-3,17-dione. 5alpha-Androstane-3,17-dione + NADP+ <=> Androstenedione + NADPH + H+ (R10242, EC 1.3.1.22). Catalysed by 3-oxo-5-alpha-steroid 4-dehydrogenase 1: SRD5A1; 3-oxo-5-alpha-steroid 4-dehydrogenase 2: SRD5A2; 3-oxo-5-alpha-steroid 4-dehydrogenase 3 / polyprenol reductase: SRD5A3.
- 5alpha-Androstane-3,17-dione => Androsterone. Androsterone + NAD+ <=> 5alpha-Androstane-3,17-dione + NADH + H+ (R02476, EC 1.1.1.239, 1.1.1.-). Catalysed by 17beta-estradiol 17-dehydrogenase / all-trans-retinol dehydrogenase (NAD+) / 3alpha(17beta)-hydroxysteroid dehydrogenase (NAD+): 120391156; 11-cis-retinol dehydrogenase / 3alpha-hydroxysteroid dehydrogenase: RDH5; retinol dehydrogenase / 3alpha-hydroxysteroid dehydrogenase: 120375139.
- Androsterone => Androsterone glucuronide. Androsterone + UDP-glucuronate <=> Androsterone glucuronide + UDP (R02478, EC 2.4.1.17). Catalysed by glucuronosyltransferase: 120374450, 120374494, 120374495, 120375062, 120406053.
- 5alpha-Androstane-3,17-dione => Dihydrotestosterone. 5alpha-Androstane-3,17-dione + NADPH + H+ <=> Dihydrotestosterone + NADP+ (R13220, EC 1.1.1.51, 1.1.1.64). Catalysed by aldo-keto reductase family 1 member C3: LOC120395343, LOC120395491, LOC120395494, LOC120395542; testosterone 17beta-dehydrogenase (NADP+): HSD17B3.
- 5alpha-Androstane-3,17-dione => Dihydrotestosterone. 5alpha-Androstane-3,17-dione + NADH + H+ <=> Dihydrotestosterone + NAD+ (R13221, EC 1.1.1.51). Catalysed by aldo-keto reductase family 1 member C3: LOC120395343, LOC120395491, LOC120395494, LOC120395542.
- Cholesterol => Cholesterol sulfate. Cholesterol + Sulfate <=> Cholesterol sulfate + H2O (R08941, EC 3.1.6.2). Catalysed by steryl-sulfatase: STS.
- Cholesterol => Cholesterol sulfate. Cholesterol + 3'-Phosphoadenylyl sulfate <=> Cholesterol sulfate + Adenosine 3',5'-bisphosphate (R08977, EC 2.8.2.2). Catalysed by alcohol sulfotransferase: SULT2A1, LOC120388177, LOC120388638, LOC120390290, LOC120390305, LOC120390346, LOC120390558, LOC120394299, LOC120394934.
- 20alpha-Hydroxycholesterol => 17alpha,20alpha-Dihydroxycholesterol. 20alpha-Hydroxycholesterol + [Reduced NADPH---hemoprotein reductase] + Oxygen <=> 17alpha,20alpha-Dihydroxycholesterol + [Oxidized NADPH---hemoprotein reductase] + H2O (R04853, EC 1.14.14.19). Catalysed by steroid 17alpha-monooxygenase / 17alpha-hydroxyprogesterone deacetylase: 120408966.
- 17alpha,20alpha-Dihydroxycholesterol => 4-Methylpentanal + 17alpha-Hydroxypregnenolone. 17alpha,20alpha-Dihydroxycholesterol + 2 Oxygen + 4 H+ + 4 Reduced adrenal ferredoxin <=> 17alpha-Hydroxypregnenolone + 4-Methylpentanal + 3 H2O + 4 Oxidized adrenal ferredoxin (R04676, EC 1.14.15.6). Catalysed by cholesterol monooxygenase (side-chain-cleaving): 120372839.
- Progesterone => 5alpha-Pregnane-3,20-dione. 5alpha-Pregnane-3,20-dione + NADP+ <=> Progesterone + NADPH + H+ (R02208, EC 1.3.1.22). Catalysed by 3-oxo-5-alpha-steroid 4-dehydrogenase 1: SRD5A1; 3-oxo-5-alpha-steroid 4-dehydrogenase 2: SRD5A2; 3-oxo-5-alpha-steroid 4-dehydrogenase 3 / polyprenol reductase: SRD5A3.
- 5alpha-Pregnane-3,20-dione => Allopregnanolone. 5alpha-Pregnane-3,20-dione + NADPH + H+ <=> Allopregnanolone + NADP+ (R08957, EC 1.1.1.213). Catalysed by aldo-keto reductase family 1 member C3: LOC120395343, LOC120395491, LOC120395494, LOC120395542.
- Allopregnanolone => 5alpha-Pregnane-3alpha,17alpha-diol-20-one. Allopregnanolone + [Reduced NADPH---hemoprotein reductase] + Oxygen <=> 5alpha-Pregnane-3alpha,17alpha-diol-20-one + [Oxidized NADPH---hemoprotein reductase] + H2O (R13213, EC 1.14.14.19). Catalysed by steroid 17alpha-monooxygenase / 17alpha-hydroxyprogesterone deacetylase: 120408966.
- 5alpha-Pregnan-20alpha-ol-3-one => 5alpha-Pregnane-3alpha,20alpha-diol. 5alpha-Pregnan-20alpha-ol-3-one + NADPH + H+ <=> 5alpha-Pregnane-3alpha,20alpha-diol + NADP+ (R08960, EC 1.1.1.213). Catalysed by aldo-keto reductase family 1 member C3: LOC120395343, LOC120395491, LOC120395494, LOC120395542.
- 5alpha-Pregnane-3,20-dione => 5alpha-Pregnan-17alpha-ol-3,20-dione. 5alpha-Pregnane-3,20-dione + [Reduced NADPH---hemoprotein reductase] + Oxygen <=> 5alpha-Pregnan-17alpha-ol-3,20-dione + [Oxidized NADPH---hemoprotein reductase] + H2O (R13212, EC 1.14.14.19). Catalysed by steroid 17alpha-monooxygenase / 17alpha-hydroxyprogesterone deacetylase: 120408966.
- Progesterone <=> 5beta-Pregnane-3,20-dione. 5beta-Pregnane-3,20-dione + Acceptor <=> Progesterone + Reduced acceptor (R02215, EC 1.3.99.6). Catalysed by 3-oxo-5-beta-steroid 4-dehydrogenase: AKR1D1.
- Progesterone => 11beta-Hydroxyprogesterone. Progesterone + 2 Reduced ferredoxin + Oxygen + 2 H+ <=> 11beta-Hydroxyprogesterone + 2 Oxidized ferredoxin + H2O (R02218, EC 1.14.15.4). Catalysed by steroid 11beta-monooxygenase: 120396417.
- 11beta-Hydroxyprogesterone => Corticosterone. 11beta-Hydroxyprogesterone + [Reduced NADPH---hemoprotein reductase] + Oxygen <=> Corticosterone + [Oxidized NADPH---hemoprotein reductase] + H2O (R03849, EC 1.14.14.16). Catalysed by steroid 21-monooxygenase: 120392330.
- Corticosterone => 11-Dehydrocorticosterone. Corticosterone + NAD+ <=> 11-Dehydrocorticosterone + NADH + H+ (R03847, EC 1.1.1.-). Catalysed by corticosteroid 11-beta-dehydrogenase isozyme 2: HSD11B2.
- Corticosterone => 11-Dehydrocorticosterone. Corticosterone + NADP+ <=> 11-Dehydrocorticosterone + NADPH + H+ (R03848, EC 1.1.1.146). Catalysed by corticosteroid 11-beta-dehydrogenase isozyme 1: 120385954, HSD11B1L, HSD11B1, 120403613.
- 11beta-Hydroxyprogesterone => 21-Deoxycortisol. 21-Deoxycortisol + [Oxidized NADPH---hemoprotein reductase] + H2O <=> 11beta-Hydroxyprogesterone + [Reduced NADPH---hemoprotein reductase] + Oxygen (R04852, EC 1.14.14.19). Catalysed by steroid 17alpha-monooxygenase / 17alpha-hydroxyprogesterone deacetylase: 120408966.
- Progesterone => 5beta-Pregnane-3,20-dione. Progesterone + NADPH + H+ <=> 5beta-Pregnane-3,20-dione + NADP+ (R02219, EC 1.3.1.3). Catalysed by 3-oxo-5-beta-steroid 4-dehydrogenase: AKR1D1.
- Dehydroepiandrosterone => Dehydroepiandrosterone sulfate. 3'-Phosphoadenylyl sulfate + Dehydroepiandrosterone <=> Adenosine 3',5'-bisphosphate + Dehydroepiandrosterone sulfate (R03405, EC 2.8.2.2). Catalysed by alcohol sulfotransferase: SULT2A1, LOC120388177, LOC120388638, LOC120390290, LOC120390305, LOC120390346, LOC120390558, LOC120394299, LOC120394934.
- Dehydroepiandrosterone sulfate => Dehydroepiandrosterone. Dehydroepiandrosterone sulfate + H2O <=> Dehydroepiandrosterone + Sulfate (R03404, EC 3.1.6.2). Catalysed by steryl-sulfatase: STS.
- Dehydroepiandrosterone => Androstenediol. Androstenediol + NAD+ <=> Dehydroepiandrosterone + NADH + H+ (R03406, EC 1.1.1.51). Catalysed by aldo-keto reductase family 1 member C3: LOC120395343, LOC120395491, LOC120395494, LOC120395542.
- Androstenediol => Testosterone. Testosterone + H+ + NADH <=> Androstenediol + NAD+ (R02499, EC 1.1.1.145, 5.3.3.1). Catalysed by 3beta-hydroxy-Delta5-steroid dehydrogenase / steroid Delta-isomerase: 120396043.
- Testosterone => 5beta-Dihydrotestosterone. 5beta-Dihydrotestosterone + NADP+ <=> Testosterone + NADPH + H+ (R02498, EC 1.3.1.3). Catalysed by 3-oxo-5-beta-steroid 4-dehydrogenase: AKR1D1.
- Testosterone => 19-Hydroxytestosterone. Testosterone + [Reduced NADPH---hemoprotein reductase] + Oxygen <=> 19-Hydroxytestosterone + [Oxidized NADPH---hemoprotein reductase] + H2O (R02501, EC 1.14.14.14). Catalysed by aromatase: 120373635.
- 19-Hydroxytestosterone => 19-Oxotestosterone. 19-Hydroxytestosterone + [Reduced NADPH---hemoprotein reductase] + Oxygen <=> 19-Oxotestosterone + [Oxidized NADPH---hemoprotein reductase] + 2 H2O (R04761, EC 1.14.14.14). Catalysed by aromatase: 120373635.
- 19-Oxotestosterone => Estradiol-17beta. 19-Oxotestosterone + Oxygen + [Reduced NADPH---hemoprotein reductase] <=> Estradiol-17beta + Formate + [Oxidized NADPH---hemoprotein reductase] + H2O (R03087, EC 1.14.14.14). Catalysed by aromatase: 120373635.
- Estradiol-17beta <=> Estrone. Estradiol-17beta + NAD+ <=> Estrone + NADH + H+ (R02352, EC 1.1.1.51, 1.1.1.62). Catalysed by aldo-keto reductase family 1 member C3: LOC120395343, LOC120395491, LOC120395494, LOC120395542; 17beta-estradiol 17-dehydrogenase / very-long-chain 3-oxoacyl-CoA reductase: 120388126, HSD17B12; 17beta-estradiol 17-dehydrogenase / 3alpha(17beta)-hydroxysteroid dehydrogenase (NAD+): HSD17B2; 17beta-estradiol 17-dehydrogenase / all-trans-retinol dehydrogenase (NAD+) / 3alpha(17beta)-hydroxysteroid dehydrogenase (NAD+): 120391156; 17beta-estradiol 17-dehydrogenase / 3alpha(17beta)-hydroxysteroid dehydrogenase (NAD+) / 3-oxoacyl-[acyl-carrier protein] reductase alpha subunit: HSD17B8; 17beta-estradiol 17-dehydrogenase / 3beta-hydroxysteroid 3-dehydrogenase: HSD17B7.
- 2-Hydroxyestrone => 2-Methoxyestrone. 2-Hydroxyestrone + S-Adenosyl-L-methionine <=> 2-Methoxyestrone + S-Adenosyl-L-homocysteine (R04762, EC 2.1.1.6). Catalysed by catechol O-methyltransferase: COMT (120386505), LOC120402049 (120402049).
- 2-Methoxyestrone => 2-Methoxyestrone 3-glucuronide. 2-Methoxyestrone + UDP-glucuronate <=> 2-Methoxyestrone 3-glucuronide + UDP (R04353, EC 2.4.1.17). Catalysed by glucuronosyltransferase: 120374450, 120374494, 120374495, 120375062, 120406053.
- Estrone => Estrone glucuronide. Estrone + UDP-glucuronate <=> Estrone glucuronide + UDP (R02358, EC 2.4.1.17). Catalysed by glucuronosyltransferase: 120374450, 120374494, 120374495, 120375062, 120406053.
- Estradiol-17beta <=> Estrone. Estradiol-17beta + NADP+ <=> Estrone + NADPH + H+ (R02353, EC 1.1.1.51, 1.1.1.62). Catalysed by aldo-keto reductase family 1 member C3: LOC120395343, LOC120395491, LOC120395494, LOC120395542; 17beta-estradiol 17-dehydrogenase / very-long-chain 3-oxoacyl-CoA reductase: 120388126, HSD17B12; 17beta-estradiol 17-dehydrogenase / 3alpha(17beta)-hydroxysteroid dehydrogenase (NAD+): HSD17B2; 17beta-estradiol 17-dehydrogenase / all-trans-retinol dehydrogenase (NAD+) / 3alpha(17beta)-hydroxysteroid dehydrogenase (NAD+): 120391156; 17beta-estradiol 17-dehydrogenase / 3alpha(17beta)-hydroxysteroid dehydrogenase (NAD+) / 3-oxoacyl-[acyl-carrier protein] reductase alpha subunit: HSD17B8; 17beta-estradiol 17-dehydrogenase / 3beta-hydroxysteroid 3-dehydrogenase: HSD17B7.
- Estradiol-17beta => 2-Hydroxyestradiol. Estradiol-17beta + H+ + Oxygen + NADH <=> 2-Hydroxyestradiol + NAD+ + H2O (R03088, EC 1.14.14.1). Catalysed by cytochrome P450 family 1 subfamily B1: 120400195.
- 2-Hydroxyestradiol => 2-Methoxy-17beta-estradiol. 2-Hydroxyestradiol + S-Adenosyl-L-methionine <=> 2-Methoxy-17beta-estradiol + S-Adenosyl-L-homocysteine (R04764, EC 2.1.1.6). Catalysed by catechol O-methyltransferase: COMT, LOC120402049.
- 2-Methoxy-17beta-estradiol => 2-Methoxy-estradiol-17beta 3-glucuronide. 2-Methoxy-17beta-estradiol + UDP-glucuronate <=> 2-Methoxy-estradiol-17beta 3-glucuronide + UDP (R04354, EC 2.4.1.17). Catalysed by glucuronosyltransferase: 120374450, 120374494, 120374495, 120375062, 120406053.
- Estriol <=> 16alpha-Hydroxyestrone. Estriol + NAD+ <=> 16alpha-Hydroxyestrone + NADH + H+ (R04681, EC 1.1.1.62). Catalysed by 17beta-estradiol 17-dehydrogenase / very-long-chain 3-oxoacyl-CoA reductase: 120388126, HSD17B12; 17beta-estradiol 17-dehydrogenase / 3alpha(17beta)-hydroxysteroid dehydrogenase (NAD+): HSD17B2; 17beta-estradiol 17-dehydrogenase / all-trans-retinol dehydrogenase (NAD+) / 3alpha(17beta)-hydroxysteroid dehydrogenase (NAD+): 120391156; 17beta-estradiol 17-dehydrogenase / 3alpha(17beta)-hydroxysteroid dehydrogenase (NAD+) / 3-oxoacyl-[acyl-carrier protein] reductase alpha subunit: HSD17B8; 17beta-estradiol 17-dehydrogenase / 3beta-hydroxysteroid 3-dehydrogenase: HSD17B7.
- Estriol <=> 16alpha-Hydroxyestrone. Estriol + NADP+ <=> 16alpha-Hydroxyestrone + NADPH + H+ (R04682, EC 1.1.1.62). Catalysed by 17beta-estradiol 17-dehydrogenase / very-long-chain 3-oxoacyl-CoA reductase: 120388126, HSD17B12; 17beta-estradiol 17-dehydrogenase / 3alpha(17beta)-hydroxysteroid dehydrogenase (NAD+): HSD17B2; 17beta-estradiol 17-dehydrogenase / all-trans-retinol dehydrogenase (NAD+) / 3alpha(17beta)-hydroxysteroid dehydrogenase (NAD+): 120391156; 17beta-estradiol 17-dehydrogenase / 3alpha(17beta)-hydroxysteroid dehydrogenase (NAD+) / 3-oxoacyl-[acyl-carrier protein] reductase alpha subunit: HSD17B8; 17beta-estradiol 17-dehydrogenase / 3beta-hydroxysteroid 3-dehydrogenase: HSD17B7.
- Estriol => 16-Glucuronide-estriol. UDP-glucuronate + Estriol <=> UDP + 16-Glucuronide-estriol (R04683, EC 2.4.1.17). Catalysed by glucuronosyltransferase: 120374450, 120374494, 120374495, 120375062, 120406053.
- Estradiol-17beta => 2-Hydroxyestradiol. Estradiol-17beta + H+ + Oxygen + NADPH <=> 2-Hydroxyestradiol + NADP+ + H2O (R03090, EC 1.14.14.1). Catalysed by cytochrome P450 family 1 subfamily B1: 120400195.
- Estradiol-17beta => Estradiol-17beta 3-glucuronide. Estradiol-17beta + UDP-glucuronate <=> Estradiol-17beta 3-glucuronide + UDP (R03091, EC 2.4.1.17). Catalysed by glucuronosyltransferase: 120374450, 120374494, 120374495, 120375062, 120406053.
- Testosterone => Testosterone glucuronide. Testosterone + UDP-glucuronate <=> Testosterone glucuronide + UDP (R02502, EC 2.4.1.17). Catalysed by glucuronosyltransferase: 120374450, 120374494, 120374495, 120375062, 120406053.
- Dehydroepiandrosterone => Androstenediol. Androstenediol + NADP+ <=> Dehydroepiandrosterone + NADPH + H+ (R03407, EC 1.1.1.51). Catalysed by aldo-keto reductase family 1 member C3: LOC120395343, LOC120395491, LOC120395494, LOC120395542.
- 16alpha-Hydroxydehydroepiandrosterone => 16alpha-Hydroxyandrost-4-ene-3,17-dione. 16alpha-Hydroxyandrost-4-ene-3,17-dione + H+ + NADH <=> 16alpha-Hydroxydehydroepiandrosterone + NAD+ (R04678, EC 1.1.1.145, 5.3.3.1). Catalysed by 3beta-hydroxy-Delta5-steroid dehydrogenase / steroid Delta-isomerase: 120396043.
- Dehydroepiandrosterone => 7alpha-Hydroxydehydroepiandrosterone. Dehydroepiandrosterone + Oxygen + [Reduced NADPH---hemoprotein reductase] <=> 7alpha-Hydroxydehydroepiandrosterone + [Oxidized NADPH---hemoprotein reductase] + H2O (R08961, EC 1.14.14.23). Catalysed by cholesterol 7alpha-monooxygenase: LOC120396470 (120396470).
- Aldosterone => 11beta,21-Dihydroxy-3,20-oxo-5beta-pregnan-18-al. 11beta,21-Dihydroxy-3,20-oxo-5beta-pregnan-18-al + NADP+ <=> Aldosterone + NADPH + H+ (R03713, EC 1.3.1.3). Catalysed by 3-oxo-5-beta-steroid 4-dehydrogenase: AKR1D1.
- Cortisone => 17alpha,21-Dihydroxy-5beta-pregnane-3,11,20-trione. 17alpha,21-Dihydroxy-5beta-pregnane-3,11,20-trione + NADP+ <=> Cortisone + NADPH + H+ (R02893, EC 1.3.1.3). Catalysed by 3-oxo-5-beta-steroid 4-dehydrogenase: AKR1D1.
- Tetrahydrocorticosterone => 3alpha,21-Dihydroxy-5beta-pregnane-11,20-dione. Tetrahydrocorticosterone + NADP+ <=> 3alpha,21-Dihydroxy-5beta-pregnane-11,20-dione + NADPH + H+ (R04840, EC 1.1.1.146). Catalysed by corticosteroid 11-beta-dehydrogenase isozyme 1: 120385954, HSD11B1L, HSD11B1, 120403613.

Other genes on the map
- DHRS11 (120387076): 17beta-estradiol 17-dehydrogenase / 3beta-hydroxysteroid 3-dehydrogenase [K22970; EC 1.1.1.62, 1.1.1.270]

Modules complete in this genome
- Steroid hormone biosynthesis, cholesterol => pregnenolone => progesterone (M00107)
- C21-Steroid hormone biosynthesis, progesterone => cortisol/cortisone (M00109)
- C19/C18-Steroid hormone biosynthesis, pregnenolone => androstenedione => estrone (M00110)
- C19-Steroid hormone biosynthesis (androgen backdoor pathway), pregnenolone => androsterone => dihydrotestosterone (M00977)
- C19-Steroid hormone biosynthesis, pregnenolone => testosterone => dihydrotestosterone (M00976)
